Pathway: Quorum sensing - Periweissella cryptocerci
KEGG pathway wei02024
Organism: Periweissella cryptocerci (Prokaryotes > Bacteria > Bacilli > Periweissella)
The steps and any description are KEGG's general ones. This genome's genes are matched to them by orthology.
Only part of this genome's gene assignments is listed here.
Class: Cellular Processes > Cellular community - prokaryotes

Quorum sensing (QS) is a regulatory system that allows bacteria to share information about cell density and adjust gene expression accordingly. All QS bacteria produce and release chemical signal molecules called autoinducers (AIs) that increase in concentration as a function of cell density. The most commonly studied AIs belong to one of the following three categories: acylated homoserine lactones, also referred to as AI-1, used by Gram-negative bacteria; peptide signals, used by Gram-positive bacteria; and AI-2, used by both Gram-negative and Gram-positive bacteria. QS can be divided into at least 4 steps: production of AIs by the bacterial cell; release of AIs, either actively or passively, into the surrounding environment; recognition of AIs by specific receptors; and leading to changes in gene regulation once they exceed a threshold concentration. The processes controlled by QS include virulence, competence, conjugation, antibiotic production, motility, sporulation, and biofilm formation.

## Interactions and regulation (reference wiring, genes placed by orthology)
- Key: -> activation, -| inhibition, => induced expression, =| repressed expression, --- binding, -+- dissociation, ..> indirect effect, -/- lost interaction, ... state change.
- Oxygen -> EQG49_08425 [ciaH]
- EQG49_12495 [luxS] is linked to R-THMF (relation type not given)

## Genes
- EQG49_07665: glutamate decarboxylase [K01580; EC 4.1.1.15]
- EQG49_08540: ABC transporter ATP-binding protein [K02032]
- EQG49_08555: oligopeptide ABC transporter substrate-binding protein [K02035]
- secA (EQG49_05265): preprotein translocase subunit SecA [K03070; EC 7.4.2.8]
- secE (EQG49_04760): preprotein translocase subunit SecE [K03073]
- secG (EQG49_03065): preprotein translocase subunit SecG [K03075]
- secY (EQG49_05815): preprotein translocase subunit SecY [K03076]
- EQG49_11525: signal recognition particle protein [K03106; EC 3.6.5.4]
- ftsY (EQG49_11515): fused signal recognition particle receptor [K03110]
- yajC (EQG49_10070): preprotein translocase subunit YajC [K03210]
- EQG49_12495: S-ribosylhomocysteine lyase [K07173; EC 4.4.1.21]
- EQG49_00675: GHKL domain-containing protein [K07706; EC 2.7.13.3]
- EQG49_01125: GHKL domain-containing protein [K07706; EC 2.7.13.3]
- EQG49_06710: GHKL domain-containing protein [K07706; EC 2.7.13.3]
- EQG49_08425: HAMP domain-containing histidine kinase [K14982; EC 2.7.13.3]
- EQG49_05565: Rgg/GadR/MutR family transcriptional regulator [K20373]
- EQG49_00715: hypothetical protein [K20375]
